One subsystem of ecModel_batch (Yeast-Species-GEMs, ec_Kluyveromyces_lactis_GEM), a genome-scale metabolic model of Kluyveromyces lactis: 891 reactions and 261 genes (part 2 of 6).

203. isopentenyl-diphosphate D-isomerase, EC 5.3.3.2
   isopentenyl diphosphate → prenyl diphosphate(3-)  (cytoplasm)
   Genes: IDI1

204. isopentenyl-diphosphate D-isomerase (reversible), EC 5.3.3.2
   prenyl diphosphate(3-) → isopentenyl diphosphate  (cytoplasm)
   Genes: IDI1

205. dimethylallyltranstransferase (No1)
   isopentenyl diphosphate + prenyl diphosphate(3-) + 0.00025253 prot_P49349 → diphosphate + geranyl diphosphate  (cytoplasm)
   Genes: ERG20

206. geranyltranstransferase (No1)
   geranyl diphosphate + isopentenyl diphosphate + 0.00025253 prot_P49349 → farnesyl diphosphate + diphosphate  (cytoplasm)
   Genes: ERG20

207. squalene synthase, EC 2.5.1.21
   2 farnesyl diphosphate + H+ + NADPH → 2 diphosphate + NADP(+) + squalene  (cytoplasm)
   Genes: ERG9

208. mevalonate kinase (ctp) (No1)
   (R)-mevalonate + CTP + 1.2684e-05 prot_Q6CU57 → (R)-5-phosphomevalonic acid + CDP + H+  (cytoplasm)
   Genes: ERG12

209. nucleoside diphosphate kinase (No1)
   ATP + CDP + 1.0522e-06 prot_Q6CS60 → ADP + CTP  (cytoplasm)
   Genes: YNK1

210. mevalonate kinase (gtp) (No1)
   (R)-mevalonate + GTP + 1.2684e-05 prot_Q6CU57 → (R)-5-phosphomevalonic acid + GDP + H+  (cytoplasm)
   Genes: ERG12

211. mevalonate kinase (UTP) (No1)
   (R)-mevalonate + UTP + 1.2684e-05 prot_Q6CU57 → (R)-5-phosphomevalonic acid + H+ + UDP  (cytoplasm)
   Genes: ERG12

212. 4-hydroxy-L-threonine synthase, EC 4.2.3.1
   4-(phosphonooxy)-L-threonine + H2O → 4-hydroxy-L-threonine + phosphate  (cytoplasm)
   Genes: THR4

213. acetyl-CoA C-acyltransferase (palmitoyl-CoA), EC 2.3.1.16
   3-oxooctadecanoyl-CoA + CoA → acetyl-CoA + palmitoyl-CoA  (peroxisome)
   Genes: POT1

214. citrate synthase, peroxisomal, EC 2.3.3.16
   acetyl-CoA + H2O + oxaloacetate → citrate + CoA + H+  (peroxisome)
   Genes: CIT2

215. malate synthase (No1)
   acetyl-CoA [peroxisome] + glyoxylate [peroxisome] + H2O [peroxisome] + 1.7253e-06 prot_Q6CIU4 [cytoplasm] → (S)-malate [peroxisome] + CoA [peroxisome] + H+ [peroxisome]
   Genes: MLS1

216. malate dehydrogenase, peroxisomal (No1)
   (S)-malate [peroxisome] + NAD [peroxisome] + 1.5432e-05 prot_Q6CJP3 [cytoplasm] → H+ [peroxisome] + NADH [peroxisome] + oxaloacetate [peroxisome]
   Genes: MDH3

217. aspartate transaminase (reversible), EC 2.6.1.1
   L-glutamate + oxaloacetate → 2-oxoglutarate + L-aspartate  (peroxisome)
   Genes: AAT2

218. aspartate transaminase, EC 2.6.1.1
   2-oxoglutarate + L-aspartate → L-glutamate + oxaloacetate  (peroxisome)
   Genes: AAT2

219. tyrosine transaminase, EC 2.6.1.1
   3-(4-hydroxyphenyl)pyruvate + L-glutamate → 2-oxoglutarate + L-tyrosine  (peroxisome)
   Genes: AAT2

220. L-erythro-4-hydroxyglutamate:2-oxoglutarate aminotransferase, EC 2.6.1.1
   2-oxoglutarate + erythro-4-hydroxy-L-glutamic acid → 4-hydroxy-2-oxoglutarate + L-glutamate  (peroxisome)
   Genes: AAT2

221. malate dehydrogenase, peroxisomal (reversible) (No1)
   H+ [peroxisome] + NADH [peroxisome] + oxaloacetate [peroxisome] + 3.2413e-08 prot_Q6CJP3 [cytoplasm] → (S)-malate [peroxisome] + NAD [peroxisome]
   Genes: MDH3

222. peroxisomal acyl-CoA thioesterase, EC 3.1.2.2
   H2O + palmitoyl-CoA → CoA + H+ + palmitate  (peroxisome)
   Genes: TES1

223. acyl-CoA oxidase (hexadecanoyl-CoA) (No1)
   oxygen [peroxisome] + palmitoyl-CoA [peroxisome] + 3.5613e-06 prot_Q6CKK7 [cytoplasm] → hexadec-2-enoyl-CoA [peroxisome] + hydrogen peroxide [peroxisome]
   Genes: POX1

224. acetyl-CoA C-acyltransferase (tetracosanoyl-CoA), EC 2.3.1.16
   3-oxohexacosanoyl-CoA + CoA → acetyl-CoA + tetracosanoyl-CoA  (peroxisome)
   Genes: POT1

225. acyl-CoA oxidase (tetracosanoyl-CoA) (No1)
   oxygen [peroxisome] + tetracosanoyl-CoA [peroxisome] + 3.2337e-05 prot_Q6CKK7 [cytoplasm] → hydrogen peroxide [peroxisome] + trans-tetracos-2-enoyl-CoA [peroxisome]
   Genes: POX1

226. acetyl-CoA C-acyltransferase (myristoyl-CoA), EC 2.3.1.16
   3-oxopalmitoyl-CoA + CoA → acetyl-CoA + myristoyl-CoA  (peroxisome)
   Genes: POT1

227. peroxisomal acyl-CoA thioesterase, EC 3.1.2.2
   H2O + myristoyl-CoA → CoA + H+ + myristate  (peroxisome)
   Genes: TES1

228. acyl-CoA oxidase (tetradecanoyl-CoA) (No1)
   myristoyl-CoA [peroxisome] + oxygen [peroxisome] + 3.2337e-05 prot_Q6CKK7 [cytoplasm] → hydrogen peroxide [peroxisome] + trans-tetradec-2-enoyl-CoA [peroxisome]
   Genes: POX1

229. acetyl-CoA C-acyltransferase (lauroyl-CoA), EC 2.3.1.16
   3-oxotetradecanoyl-CoA + CoA → acetyl-CoA + lauroyl-CoA  (peroxisome)
   Genes: POT1

230. peroxisomal acyl-CoA thioesterase, EC 3.1.2.2
   H2O + lauroyl-CoA → CoA + H+ + laurate  (peroxisome)
   Genes: TES1

231. acyl-CoA oxidase (dodecanoyl-CoA) (No1)
   lauroyl-CoA [peroxisome] + oxygen [peroxisome] + 3.2337e-05 prot_Q6CKK7 [cytoplasm] → hydrogen peroxide [peroxisome] + trans-dodec-2-enoyl-CoA [peroxisome]
   Genes: POX1

232. acetyl-CoA C-acyltransferase (octanoyl-CoA), EC 2.3.1.16
   3-oxodecanoyl-CoA + CoA → acetyl-CoA + octanoyl-CoA  (peroxisome)
   Genes: POT1

233. peroxisomal acyl-CoA thioesterase, EC 3.1.2.2
   H2O + octanoyl-CoA → CoA + H+ + octanoate  (peroxisome)
   Genes: TES1

234. acyl-CoA oxidase (octanoyl-CoA) (No1)
   octanoyl-CoA [peroxisome] + oxygen [peroxisome] + 8.0051e-05 prot_Q6CKK7 [cytoplasm] → hydrogen peroxide [peroxisome] + trans-oct-2-enoyl-CoA [peroxisome]
   Genes: POX1

235. acetyl-CoA C-acyltransferase (decanoyl-CoA), EC 2.3.1.16
   3-oxolauroyl-CoA + CoA → acetyl-CoA + decanoyl-CoA  (peroxisome)
   Genes: POT1

236. peroxisomal acyl-CoA thioesterase, EC 3.1.2.2
   decanoyl-CoA + H2O → CoA + decanoate + H+  (peroxisome)
   Genes: TES1

237. acyl-CoA oxidase (decanoyl-CoA) (No1)
   decanoyl-CoA [peroxisome] + oxygen [peroxisome] + 0.00018155 prot_Q6CKK7 [cytoplasm] → hydrogen peroxide [peroxisome] + trans-dec-2-enoyl-CoA [peroxisome]
   Genes: POX1

238. acetyl-CoA synthetase nuclear, EC 6.2.1.1
   acetate + ATP + CoA → acetyl-CoA + AMP + diphosphate  (nucleus)
   Genes: ACS2

239. adenosine monophosphate deaminase, EC 3.5.4.6
   AMP + H+ + H2O → ammonium + IMP  (cytoplasm)
   Genes: KLLA0_D06171g

240. aldehyde dehydrogenase (2-phenylethanol, NADP), EC 1.1.1.2
   H+ + NADPH + phenylacetaldehyde → 2-phenylethanol + NADP(+)  (cytoplasm)
   Genes: KLLA0_E19889g or ADH6

241. aldehyde dehydrogenase (3-aminopropanal, NAD), EC 1.2.1.3
   3-aminopropanal + H2O + NAD → beta-alanine + 2 H+ + NADH  (cytoplasm)
   Genes: HFD1 or ALD3 or KLLA0_D09999g

242. aldehyde dehydrogenase (acetylaldehyde, NAD), EC 1.2.1.5
   acetaldehyde + H2O + NAD → acetate + 2 H+ + NADH  (mitochondrion)
   Genes: ALD4

243. acetyl-CoA synthetase (No1)
   acetate [mitochondrion] + ATP [mitochondrion] + CoA [mitochondrion] + 2.9551e-08 prot_O60011 [cytoplasm] → acetyl-CoA [mitochondrion] + AMP [mitochondrion] + diphosphate [mitochondrion]
   Genes: ACS1

244. 2-isopropylmalate synthase, EC 2.3.3.13
   3-methyl-2-oxobutanoate + acetyl-CoA + H2O → 2-isopropylmalate + CoA + H+  (mitochondrion)
   Genes: KLLA0_F23529g

245. acetyl-CoA C-acetyltransferase, EC 2.3.1.9
   2 acetyl-CoA → acetoacetyl-CoA + CoA  (mitochondrion)
   Genes: ERG10

246. acetyl-CoA C-acetyltransferase (reversible), EC 2.3.1.9
   acetoacetyl-CoA + CoA → 2 acetyl-CoA  (mitochondrion)
   Genes: ERG10

247. acetyl-Coa carboxylase, EC 6.3.4.14, 6.4.1.2
   acetyl-CoA + ATP + bicarbonate → ADP + H+ + malonyl-CoA + phosphate  (mitochondrion)
   Genes: HFA1

248. citrate synthase, EC 2.3.3.1
   acetyl-CoA + H2O + oxaloacetate → citrate + CoA + H+  (mitochondrion)
   Genes: CIT1 or CIT3

249. citrate to cis-aconitate(3-), EC 4.2.1.3
   citrate → cis-aconitate + H2O  (mitochondrion)
   Genes: ACO1

250. cis-aconitate(3-) to isocitrate, EC 4.2.1.3
   cis-aconitate + H2O → isocitrate  (mitochondrion)
   Genes: ACO1

251. cis-aconitate(3-) to isocitrate (reversible), EC 4.2.1.3
   isocitrate → cis-aconitate + H2O  (mitochondrion)
   Genes: ACO1

252. citrate to cis-aconitate(3-) (reversible), EC 4.2.1.3
   cis-aconitate + H2O → citrate  (mitochondrion)
   Genes: ACO1

253. isocitrate dehydrogenase (NAD+) (No1)
   isocitrate [mitochondrion] + NAD [mitochondrion] + 9.2593e-06 prot_O94229 [cytoplasm] + 9.2593e-06 prot_O94230 [cytoplasm] → 2-oxoglutarate [mitochondrion] + CO2 [mitochondrion] + NADH [mitochondrion]
   Genes: IDH1 and IDH2

254. isoleucine transaminase (No1)
   2-oxoglutarate [mitochondrion] + L-isoleucine [mitochondrion] + 2.584e-07 prot_Q6CX88 [cytoplasm] → (S)-3-methyl-2-oxopentanoate [mitochondrion] + L-glutamate [mitochondrion]
   Genes: BAT1

255. isoleucine transaminase (reversible) (No1)
   (S)-3-methyl-2-oxopentanoate [mitochondrion] + L-glutamate [mitochondrion] + 2.584e-07 prot_Q6CX88 [cytoplasm] → 2-oxoglutarate [mitochondrion] + L-isoleucine [mitochondrion]
   Genes: BAT1

256. L-erythro-4-hydroxyglutamate:2-oxoglutarate aminotransferase (No1)
   2-oxoglutarate [mitochondrion] + erythro-4-hydroxy-L-glutamic acid [mitochondrion] + 8.6266e-07 prot_Q6CK45 [cytoplasm] → 4-hydroxy-2-oxoglutarate [mitochondrion] + L-glutamate [mitochondrion]
   Genes: AAT1

257. glutamyl-tRNA synthetase, EC 6.1.1.17
   ATP + L-glutamate + tRNA(Glu) → AMP + diphosphate + Glu-tRNA(Glu)  (mitochondrion)
   Genes: MSE1

258. acteylornithine transaminase (No1)
   2-acetamido-5-oxopentanoate [mitochondrion] + L-glutamate [mitochondrion] + 0.00017921 prot_O14433 [cytoplasm] → 2-oxoglutarate [mitochondrion] + N(2)-acetyl-L-ornithine [mitochondrion]
   Genes: ARG8

259. leucine transaminase (No1)
   2-oxoglutarate [mitochondrion] + L-leucine [mitochondrion] + 3.0933e-07 prot_Q6CX88 [cytoplasm] → 4-methyl-2-oxopentanoate [mitochondrion] + L-glutamate [mitochondrion]
   Genes: BAT1

260. leucine transaminase (reversible) (No1)
   4-methyl-2-oxopentanoate [mitochondrion] + L-glutamate [mitochondrion] + 2.584e-07 prot_Q6CX88 [cytoplasm] → 2-oxoglutarate [mitochondrion] + L-leucine [mitochondrion]
   Genes: BAT1

261. oxoglutarate dehydrogenase (lipoamide) (No1)
   2-oxoglutarate [mitochondrion] + H+ [mitochondrion] + lipoamide [mitochondrion] + 4.2801e-07 prot_Q6CR80 [cytoplasm] + 4.2801e-07 prot_Q6CLA7 [cytoplasm] + 4.2801e-07 prot_Q6CQK0 [cytoplasm] → CO2 [mitochondrion] + S(8)-succinyldihydrolipoamide [mitochondrion]
   Genes: KGD2 and LPD1 and KGD1

262. oxoglutarate dehydrogenase (dihydrolipoamide S-succinyltransferase) (No1)
   CoA [mitochondrion] + S(8)-succinyldihydrolipoamide [mitochondrion] + 3.0899e-07 prot_Q6CR80 [cytoplasm] + 3.0899e-07 prot_Q6CLA7 [cytoplasm] + 3.0899e-07 prot_Q6CQK0 [cytoplasm] → dihydrolipoamide [mitochondrion] + succinyl-CoA [mitochondrion]
   Genes: KGD2 and LPD1 and KGD1

263. glycine-cleavage complex (lipoamide) (arm)
   dihydrolipoamide + NAD → pmet_r_0505  (mitochondrion)
   Genes: (GCV3 and GCV1 and LPD1 and GCV2) or (KGD2 and LPD1 and KGD1)

264. glycine-cleavage complex (lipoamide) (No1)
   3.0899e-07 prot_Q6CR09 [cytoplasm] + 3.0899e-07 prot_Q6CR80 [cytoplasm] + 3.0899e-07 prot_Q6CW56 [cytoplasm] + 3.0899e-07 prot_Q6CY31 [cytoplasm] + pmet_r_0505 [mitochondrion] → H+ [mitochondrion] + lipoamide [mitochondrion] + NADH [mitochondrion]
   Genes: GCV3 and GCV1 and LPD1 and GCV2

265. glycine-cleavage complex (lipoamide) (No1)
   H+ [mitochondrion] + L-glycine [mitochondrion] + lipoamide [mitochondrion] + 4.2801e-07 prot_Q6CR09 [cytoplasm] + 4.2801e-07 prot_Q6CR80 [cytoplasm] + 4.2801e-07 prot_Q6CW56 [cytoplasm] + 4.2801e-07 prot_Q6CY31 [cytoplasm] → CO2 [mitochondrion] + S(8)-aminomethyldihydrolipoamide [mitochondrion]
   Genes: GCV3 and GCV1 and LPD1 and GCV2

266. glycine-cleavage system (lipoamide) (No1)
   S(8)-aminomethyldihydrolipoamide [mitochondrion] + THF [mitochondrion] + 3.0899e-07 prot_Q6CR09 [cytoplasm] + 3.0899e-07 prot_Q6CR80 [cytoplasm] + 3.0899e-07 prot_Q6CW56 [cytoplasm] + 3.0899e-07 prot_Q6CY31 [cytoplasm] → 5,10-methylenetetrahydrofolate [mitochondrion] + ammonium [mitochondrion] + dihydrolipoamide [mitochondrion]
   Genes: GCV3 and GCV1 and LPD1 and GCV2

267. 3-methyl-2-oxobutanoate hydroxymethyltransferase (No1)
   3-methyl-2-oxobutanoate [mitochondrion] + 5,10-methylenetetrahydrofolate [mitochondrion] + H2O [mitochondrion] + 0.00035476 prot_Q6CLY9 [cytoplasm] → 2-dehydropantoate [mitochondrion] + THF [mitochondrion]
   Genes: ECM31

268. glycine cleavage system (No1)
   L-glycine [mitochondrion] + NAD [mitochondrion] + THF [mitochondrion] + 3.0899e-07 prot_Q6CR09 [cytoplasm] + 3.0899e-07 prot_Q6CR80 [cytoplasm] + 3.0899e-07 prot_Q6CW56 [cytoplasm] + 3.0899e-07 prot_Q6CY31 [cytoplasm] → 5,10-methylenetetrahydrofolate [mitochondrion] + ammonium [mitochondrion] + CO2 [mitochondrion] + NADH [mitochondrion]
   Genes: GCV3 and GCV1 and LPD1 and GCV2

269. glycine hydroxymethyltransferase (reversible) (No1)
   5,10-methylenetetrahydrofolate [mitochondrion] + H2O [mitochondrion] + L-glycine [mitochondrion] + 1.7581e-05 prot_Q6CLQ5 [cytoplasm] → L-serine [mitochondrion] + THF [mitochondrion]
   Genes: SHM1

270. glycine hydroxymethyltransferase (No1)
   L-serine [mitochondrion] + THF [mitochondrion] + 1.8519e-05 prot_Q6CLQ5 [cytoplasm] → 5,10-methylenetetrahydrofolate [mitochondrion] + H2O [mitochondrion] + L-glycine [mitochondrion]
   Genes: SHM1

271. 5-aminolevulinate synthase (No1)
   H+ [mitochondrion] + L-glycine [mitochondrion] + succinyl-CoA [mitochondrion] + 0.00042215 prot_P78698 [cytoplasm] → 5-aminolevulinate [mitochondrion] + CO2 [mitochondrion] + CoA [mitochondrion]
   Genes: HEM1

272. glycine-cleavage complex (lipoylprotein) (No1)
   H+ [mitochondrion] + L-glycine [mitochondrion] + lipoylprotein [mitochondrion] + 3.0899e-07 prot_Q6CR09 [cytoplasm] + 3.0899e-07 prot_Q6CR80 [cytoplasm] + 3.0899e-07 prot_Q6CW56 [cytoplasm] + 3.0899e-07 prot_Q6CY31 [cytoplasm] → CO2 [mitochondrion] + S(8)-aminomethyldihydrolipoylprotein [mitochondrion]
   Genes: GCV3 and GCV1 and LPD1 and GCV2

273. glycine-cleavage complex (lipoylprotein) (No1)
   S(8)-aminomethyldihydrolipoylprotein [mitochondrion] + THF [mitochondrion] + 3.0899e-07 prot_Q6CR09 [cytoplasm] + 3.0899e-07 prot_Q6CR80 [cytoplasm] + 3.0899e-07 prot_Q6CW56 [cytoplasm] + 3.0899e-07 prot_Q6CY31 [cytoplasm] → 5,10-methylenetetrahydrofolate [mitochondrion] + ammonium [mitochondrion] + dihydrolipoylprotein [mitochondrion]
   Genes: GCV3 and GCV1 and LPD1 and GCV2

274. glycine-cleavage complex (lipoylprotein) (No1)
   dihydrolipoylprotein [mitochondrion] + NAD [mitochondrion] + 3.0899e-07 prot_Q6CR09 [cytoplasm] + 3.0899e-07 prot_Q6CR80 [cytoplasm] + 3.0899e-07 prot_Q6CW56 [cytoplasm] + 3.0899e-07 prot_Q6CY31 [cytoplasm] → H+ [mitochondrion] + lipoylprotein [mitochondrion] + NADH [mitochondrion]
   Genes: GCV3 and GCV1 and LPD1 and GCV2

275. glycine-cleavage complex (lipoamide) (No2)
   3.0899e-07 prot_Q6CR80 [cytoplasm] + pmet_r_0505 [mitochondrion] + 3.0899e-07 prot_Q6CLA7 [cytoplasm] + 3.0899e-07 prot_Q6CQK0 [cytoplasm] → H+ [mitochondrion] + lipoamide [mitochondrion] + NADH [mitochondrion]
   Genes: KGD2 and LPD1 and KGD1

276. succinate-CoA ligase (ADP-forming) (No1)
   ADP [mitochondrion] + phosphate [mitochondrion] + succinyl-CoA [mitochondrion] + 1.382e-06 prot_Q6CPP8 [cytoplasm] + 1.382e-06 prot_Q6CXU7 [cytoplasm] → ATP [mitochondrion] + CoA [mitochondrion] + succinate [mitochondrion]
   Genes: LSC2 and LSC1

277. succinate dehydrogenase (ubiquinone-6) (arm)
   succinate + ubiquinone-6 → pmet_r_1021  (mitochondrion)
   Genes: (KLLA0_D18117g and YJL045W and SDH3 and SDH2) or (KLLA0_D18117g and SDH3 and SDH1 and SDH2) or (SHH4 and YJL045W and SDH3 and SDH2)

278. succinate dehydrogenase (ubiquinone-6) (No1)
   pmet_r_1021 [mitochondrion] + 1.6633e-06 prot_Q6CNJ3 [cytoplasm] + 1.6633e-06 prot_Q6CQ12 [cytoplasm] + 1.6633e-06 prot_Q6CQC7 [cytoplasm] → fumarate [mitochondrion] + ubiquinol-6 [mitochondrion]
   Genes: KLLA0_D18117g and SDH3 and SDH2

279. fumarase, EC 4.2.1.2
   fumarate + H2O → (S)-malate  (mitochondrion)
   Genes: FUM1

280. fumarase (reversible), EC 4.2.1.2
   (S)-malate → fumarate + H2O  (mitochondrion)
   Genes: FUM1

281. succinate dehydrogenase (ubiquinone-6) (reversible) (arm)
   fumarate + ubiquinol-6 → pmet_r_1021_REV  (mitochondrion)
   Genes: (KLLA0_D18117g and YJL045W and SDH3 and SDH2) or (KLLA0_D18117g and SDH3 and SDH1 and SDH2) or (SHH4 and YJL045W and SDH3 and SDH2)

282. succinate dehydrogenase (ubiquinone-6) (reversible) (No1)
   3.4897e-06 prot_Q6CNJ3 [cytoplasm] + 3.4897e-06 prot_Q6CQ12 [cytoplasm] + 3.4897e-06 prot_Q6CQC7 [cytoplasm] + pmet_r_1021_REV [mitochondrion] → succinate [mitochondrion] + ubiquinone-6 [mitochondrion]
   Genes: KLLA0_D18117g and SDH3 and SDH2

283. succinate dehydrogenase (ubiquinone-6) (reversible) (No2)
   3.4897e-06 prot_Q6CNJ3 [cytoplasm] + 3.4897e-06 prot_Q6CQ12 [cytoplasm] + 3.4897e-06 prot_Q6CQC7 [cytoplasm] + 3.4897e-06 prot_F2Z614 [cytoplasm] + pmet_r_1021_REV [mitochondrion] → succinate [mitochondrion] + ubiquinone-6 [mitochondrion]
   Genes: KLLA0_D18117g and SDH3 and SDH1 and SDH2

284. succinate dehydrogenase (ubiquinone-6) (reversible) (No3)
   3.4897e-06 prot_Q6CNJ3 [cytoplasm] + 3.4897e-06 prot_Q6CQ12 [cytoplasm] + pmet_r_1021_REV [mitochondrion] → succinate [mitochondrion] + ubiquinone-6 [mitochondrion]
   Genes: SDH3 and SDH2

285. malate dehydrogenase (No1)
   (S)-malate [mitochondrion] + NAD [mitochondrion] + 1.5432e-05 prot_Q6CIK3 [cytoplasm] → H+ [mitochondrion] + NADH [mitochondrion] + oxaloacetate [mitochondrion]
   Genes: MDH1

286. 2-methylcitrate synthase, EC 2.3.3.1
   H2O + oxaloacetate + propionyl-CoA → 2-methylcitrate + CoA + H+  (mitochondrion)
   Genes: CIT3

287. aspartate transaminase (No1)
   L-glutamate [mitochondrion] + oxaloacetate [mitochondrion] + 4.8393e-07 prot_Q6CK45 [cytoplasm] → 2-oxoglutarate [mitochondrion] + L-aspartate [mitochondrion]
   Genes: AAT1

288. valine transaminase, mitochondiral (No1)
   2-oxoglutarate [mitochondrion] + L-valine [mitochondrion] + 2.2474e-07 prot_Q6CX88 [cytoplasm] → 3-methyl-2-oxobutanoate [mitochondrion] + L-glutamate [mitochondrion]
   Genes: BAT1

289. valine transaminase, mitochondiral (reversible) (No1)
   3-methyl-2-oxobutanoate [mitochondrion] + L-glutamate [mitochondrion] + 2.584e-07 prot_Q6CX88 [cytoplasm] → 2-oxoglutarate [mitochondrion] + L-valine [mitochondrion]
   Genes: BAT1

290. N-acteylglutamate synthase (arm)
   acetyl-CoA + L-glutamate → pmet_r_0761  (mitochondrion)
   Genes: ARG2 or ARG7

291. N-acteylglutamate synthase (No1)
   pmet_r_0761 [mitochondrion] + 0.0012626 prot_Q6CRT7 [cytoplasm] → CoA [mitochondrion] + H+ [mitochondrion] + N-acetyl-L-glutamate [mitochondrion]
   Genes: ARG2

292. acetylglutamate kinase, EC 1.2.1.38, 2.7.2.8
   ATP + N-acetyl-L-glutamate → ADP + N-acetyl-L-gamma-glutamyl phosphate  (mitochondrion)
   Genes: ARG5,6

293. N-acetyl-g-glutamyl-phosphate reductase, EC 1.2.1.38, 2.7.2.8
   H+ + N-acetyl-L-gamma-glutamyl phosphate + NADPH → 2-acetamido-5-oxopentanoate + NADP(+) + phosphate  (mitochondrion)
   Genes: ARG5,6

294. aldehyde dehydrogenase (acetylaldehyde, NADP), EC 1.2.1.5
   acetaldehyde + H2O + NADP(+) → acetate + 2 H+ + NADPH  (mitochondrion)
   Genes: ALD5 or ALD4

295. aldehyde dehydrogenase (indole-3-acetaldehyde, NADP), EC 1.2.1.5
   H2O + indol-3-ylacetaldehyde + NADP(+) → 2 H+ + indole-3-acetate + NADPH  (mitochondrion)
   Genes: ALD5 or ALD4

296. isocitrate dehydrogenase (No1)
   isocitrate [mitochondrion] + NADP(+) [mitochondrion] + 4.7646e-06 prot_Q6CKA1 [cytoplasm] → 2-oxoglutarate [mitochondrion] + CO2 [mitochondrion] + NADPH [mitochondrion]
   Genes: IDP1

297. N-acteylglutamate synthase (reversible) (arm)
   CoA + H+ + N-acetyl-L-glutamate → pmet_r_0761_REV  (mitochondrion)
   Genes: ARG2 or ARG7

298. N-acteylglutamate synthase (reversible) (No1)
   0.00035613 prot_Q6CRT7 [cytoplasm] + pmet_r_0761_REV [mitochondrion] → acetyl-CoA [mitochondrion] + L-glutamate [mitochondrion]
   Genes: ARG2

299. hydroxymethylglutaryl CoA synthase (No1)
   acetoacetyl-CoA [mitochondrion] + acetyl-CoA [mitochondrion] + H2O [mitochondrion] + 8.33334e-06 prot_Q6CRB0 [cytoplasm] → 3-hydroxy-3-methylglutaryl-CoA [mitochondrion] + CoA [mitochondrion] + H+ [mitochondrion]
   Genes: ERG13

300. ornithine transacetylase (No1)
   L-glutamate [mitochondrion] + N(2)-acetyl-L-ornithine [mitochondrion] + 0.0012626 prot_Q6CII9 [cytoplasm] → N-acetyl-L-glutamate [mitochondrion] + ornithine [mitochondrion]
   Genes: ARG7

301. N-acteylglutamate synthase (reversible) (No2)
   0.00035613 prot_Q6CII9 [cytoplasm] + pmet_r_0761_REV [mitochondrion] → acetyl-CoA [mitochondrion] + L-glutamate [mitochondrion]
   Genes: ARG7

302. N-acteylglutamate synthase (No2)
   pmet_r_0761 [mitochondrion] + 0.0012626 prot_Q6CII9 [cytoplasm] → CoA [mitochondrion] + H+ [mitochondrion] + N-acetyl-L-glutamate [mitochondrion]
   Genes: ARG7

303. malate dehydrogenase (reversible) (No1)
   H+ [mitochondrion] + NADH [mitochondrion] + oxaloacetate [mitochondrion] + 3.2413e-08 prot_Q6CIK3 [cytoplasm] → (S)-malate [mitochondrion] + NAD [mitochondrion]
   Genes: MDH1

304. succinate dehydrogenase (ubiquinone-6) (No2)
   pmet_r_1021 [mitochondrion] + 1.6633e-06 prot_Q6CNJ3 [cytoplasm] + 1.6633e-06 prot_Q6CQ12 [cytoplasm] + 1.6633e-06 prot_Q6CQC7 [cytoplasm] + 1.6633e-06 prot_F2Z614 [cytoplasm] → fumarate [mitochondrion] + ubiquinol-6 [mitochondrion]
   Genes: KLLA0_D18117g and SDH3 and SDH1 and SDH2

305. succinate dehydrogenase (ubiquinone-6) (No3)
   pmet_r_1021 [mitochondrion] + 1.6633e-06 prot_Q6CNJ3 [cytoplasm] + 1.6633e-06 prot_Q6CQ12 [cytoplasm] → fumarate [mitochondrion] + ubiquinol-6 [mitochondrion]
   Genes: SDH3 and SDH2

306. aldehyde dehydrogenase (indole-3-acetaldehyde, NAD), EC 1.2.1.5
   H2O + indol-3-ylacetaldehyde + NAD → 2 H+ + indole-3-acetate + NADH  (mitochondrion)
   Genes: ALD4

307. aldehyde dehydrogenase (phenylacetaldehyde, NAD), EC 1.2.1.3
   H2O + NAD + phenylacetaldehyde → 2 H+ + NADH + phenylacetic acid  (cytoplasm)
   Genes: ALD3 or KLLA0_D09999g

308. Aminobutyraldehyde dehydrogenase, EC 1.2.1.5
   4-aminobutanal + H2O + NAD → gamma-aminobutyrate + 2 H+ + NADH  (mitochondrion)
   Genes: ALD4

309. C-5 sterol desaturase, EC 1.14.19.20
   episterol + H+ + NADPH + oxygen → ergosta-5,7,24(28)-trien-3beta-ol + 2 H2O + NADP(+)  (cytoplasm)
   Genes: ERG3

310. FMN adenylyltransferase, EC 2.7.7.2
   ATP + FMN + H+ → diphosphate + FAD  (cytoplasm)
   Genes: FAD1

311. glucan 1,4-alpha-glucosidase, EC 2.4.1.25, 3.2.1.33
   glycogen + H2O → D-glucose  (cytoplasm)
   Genes: GDB1

312. hexokinase (D-glucose:ATP) (No1)
   ATP + D-glucose + 0.00016633 prot_P33284 → ADP + D-glucose 6-phosphate + H+  (cytoplasm)

313. glutamate-5-semialdehyde dehydrogenase, EC 1.2.1.41
   H+ + L-gamma-glutamyl phosphate + NADPH → L-glutamic 5-semialdehyde + NADP(+) + phosphate  (cytoplasm)
   Genes: PRO2

314. GTP cyclohydrolase II, EC 3.5.4.25
   GTP + 3 H2O → 2,5-diamino-4-hydroxy-6-(5-phosphoribosylamino)pyrimidine + diphosphate + formate + 2 H+  (cytoplasm)
   Genes: RIB1

315. indole-3-glycerol-phosphate synthase, EC 4.1.1.48, 4.1.3.27
   1-(2-carboxyphenylamino)-1-deoxy-D-ribulose 5-phosphate + H+ → 1-C-(indol-3-yl)glycerol 3-phosphate + CO2 + H2O  (cytoplasm)
   Genes: TRP3

316. isocitrate dehydrogenase (NADP+), peroxisomal, EC 1.1.1.42
   isocitrate + NADP(+) → 2-oxoglutarate + CO2 + NADPH  (peroxisome)
   Genes: IDP3

317. L-allo-threonine aldolase, EC 4.1.2.48
   L-allothreonine → acetaldehyde + L-glycine  (cytoplasm)
   Genes: GLY1

318. methylisocitrate lyase, EC 4.1.3.30
   (2S,3R)-3-hydroxybutane-1,2,3-tricarboxylic acid → pyruvate + succinate  (mitochondrion)
   Genes: ICL2

319. 2-aceto-2-hydroxybutanoate synthase (arm)
   2-oxobutanoate + H+ + pyruvate → pmet_r_0016  (mitochondrion)
   Genes: (ILV6 and ILV2) or ILV2

320. 2-aceto-2-hydroxybutanoate synthase (No1)
   pmet_r_0016 [mitochondrion] + 1.7253e-05 prot_Q6CKA0 [cytoplasm] + 1.7253e-05 prot_Q6CVE8 [cytoplasm] → (S)-2-acetyl-2-hydroxybutanoate [mitochondrion] + CO2 [mitochondrion]
   Genes: ILV6 and ILV2

321. ketol-acid reductoisomerase (2-aceto-2-hydroxybutanoate) (No1)
   (S)-2-acetyl-2-hydroxybutanoate [mitochondrion] + H+ [mitochondrion] + NADPH [mitochondrion] + 0.00028345 prot_Q6CY71 [cytoplasm] → (2R,3R)-2,3-dihydroxy-3-methylpentanoate [mitochondrion] + NADP(+) [mitochondrion]
   Genes: ILV5

322. dihydroxy-acid dehydratase (2,3-dihydroxy-3-methylpentanoate), EC 4.2.1.9
   (2R,3R)-2,3-dihydroxy-3-methylpentanoate → (S)-3-methyl-2-oxopentanoate + H2O  (mitochondrion)
   Genes: ILV3

323. 2-aceto-2-hydroxybutanoate synthase (No2)
   pmet_r_0016 [mitochondrion] + 1.7253e-05 prot_Q6CVE8 [cytoplasm] → (S)-2-acetyl-2-hydroxybutanoate [mitochondrion] + CO2 [mitochondrion]
   Genes: ILV2

324. acetolactate synthase (arm)
   H+ + 2 pyruvate → pmet_r_0097  (mitochondrion)
   Genes: (ILV6 and ILV2) or ILV2

325. acetolactate synthase (No1)
   3.4507e-05 prot_Q6CKA0 [cytoplasm] + 3.4507e-05 prot_Q6CVE8 [cytoplasm] + pmet_r_0097 [mitochondrion] → 2-acetyllactic acid [mitochondrion] + CO2 [mitochondrion]
   Genes: ILV6 and ILV2

326. acetohydroxy acid isomeroreductase (No1)
   2-acetyllactic acid [mitochondrion] + H+ [mitochondrion] + NADPH [mitochondrion] + 0.00028345 prot_Q6CY71 [cytoplasm] → (R)-2,3-dihydroxy-3-methylbutanoate [mitochondrion] + NADP(+) [mitochondrion]
   Genes: ILV5

327. dihydroxy-acid dehydratase (2,3-dihydroxy-3-methylbutanoate), EC 4.2.1.9
   (R)-2,3-dihydroxy-3-methylbutanoate → 3-methyl-2-oxobutanoate + H2O  (mitochondrion)
   Genes: ILV3

328. acetolactate synthase (No2)
   3.4507e-05 prot_Q6CVE8 [cytoplasm] + pmet_r_0097 [mitochondrion] → 2-acetyllactic acid [mitochondrion] + CO2 [mitochondrion]
   Genes: ILV2

329. pyruvate dehydrogenase (No1)
   CoA [mitochondrion] + NAD [mitochondrion] + pyruvate [mitochondrion] + 3.9739e-06 prot_Q6CR80 [cytoplasm] + 3.9739e-06 prot_O13366 [cytoplasm] + 3.9739e-06 prot_Q6CKM3 [cytoplasm] + 3.9739e-06 prot_Q6CL95 [cytoplasm] + 3.9739e-06 prot_Q6CNU8 [cytoplasm] → acetyl-CoA [mitochondrion] + CO2 [mitochondrion] + NADH [mitochondrion]
   Genes: PDB1 and PDA1 and LPD1 and PDX1 and LAT1

330. squalene epoxidase (NAD), EC 1.14.14.17
   H+ + NADH + oxygen + squalene → (S)-2,3-epoxysqualene + H2O + NAD  (endoplasmic reticulum)
   Genes: ERG1

331. squalene epoxidase (NADP), EC 1.14.14.17
   H+ + NADPH + oxygen + squalene → (S)-2,3-epoxysqualene + H2O + NADP(+)  (endoplasmic reticulum)
   Genes: ERG1

332. trans-pentaprenyltranstransferase, EC 2.5.1.-
   isopentenyl diphosphate + pentaprenyl diphosphate → diphosphate + hexaprenyl diphosphate  (mitochondrion)
   Genes: COQ1

333. hydroxybenzoate octaprenyltransferase (No1)
   4-hydroxybenzoate [mitochondrion] + hexaprenyl diphosphate [mitochondrion] + 0.036619 prot_Q6CKJ0 [cytoplasm] → 3-hexaprenyl-4-hydroxybenzoic acid [mitochondrion] + diphosphate [mitochondrion]
   Genes: COQ2

334. peroxisomal acyl-CoA thioesterase (16:1), EC 3.1.2.2
   H2O + palmitoleoyl-CoA(4-) → CoA + H+ + palmitoleate  (peroxisome)
   Genes: TES1

335. peroxisomal acyl-CoA thioesterase (18:1), EC 3.1.2.2
   H2O + oleoyl-CoA → CoA + H+ + oleate  (peroxisome)
   Genes: TES1

336. acetyl-CoA C-acyltransferase (acetyl-CoA), EC 2.3.1.16
   CoA + acetoacetyl-CoA → 2 acetyl-CoA  (peroxisome)
   Genes: POT1

337. acetyl-CoA C-acyltransferase (butanoyl-CoA), EC 2.3.1.16
   CoA + 3-oxohexanoyl-CoA → acetyl-CoA + butanoyl-CoA  (peroxisome)
   Genes: POT1

338. peroxisomal acyl-CoA thioesterase (4:0), EC 3.1.2.2
   H2O + butanoyl-CoA → CoA + H+ + butyrate  (peroxisome)
   Genes: TES1

339. acyl-CoA oxidase (butanoyl-CoA) (No1)
   oxygen [peroxisome] + butanoyl-CoA [peroxisome] + 3.2337e-05 prot_Q6CKK7 [cytoplasm] → hydrogen peroxide [peroxisome] + but-2-enoyl-CoA [peroxisome]
   Genes: POX1

340. acetyl-CoA C-acyltransferase (hexanoyl-CoA), EC 2.3.1.16
   CoA + 3-oxooctanoyl-CoA → acetyl-CoA + hexanoyl-CoA  (peroxisome)
   Genes: POT1

341. peroxisomal acyl-CoA thioesterase (6:0), EC 3.1.2.2
   H2O + hexanoyl-CoA → CoA + H+ + hexanoate  (peroxisome)
   Genes: TES1

342. acyl-CoA oxidase (hexanoyl-CoA) (No1)
   oxygen [peroxisome] + hexanoyl-CoA [peroxisome] + 3.2337e-05 prot_Q6CKK7 [cytoplasm] → hydrogen peroxide [peroxisome] + trans-hex-2-enoyl-CoA [peroxisome]
   Genes: POX1

343. acetyl-CoA C-acyltransferase (stearoyl-CoA), EC 2.3.1.16
   CoA + 3-oxoicosanoyl-CoA → acetyl-CoA + stearoyl-CoA  (peroxisome)
   Genes: POT1

344. peroxisomal acyl-CoA thioesterase, EC 3.1.2.2
   H2O + stearoyl-CoA → CoA + H+ + stearate  (peroxisome)
   Genes: TES1

345. acyl-CoA oxidase (octadecanoyl-CoA) (No1)
   oxygen [peroxisome] + stearoyl-CoA [peroxisome] + 3.2337e-05 prot_Q6CKK7 [cytoplasm] → hydrogen peroxide [peroxisome] + trans-octadec-2-enoyl-CoA [peroxisome]
   Genes: POX1

346. acetyl-CoA C-acyltransferase (icosanoyl-CoA), EC 2.3.1.16
   CoA + 3-oxodocosanoyl-CoA → acetyl-CoA + icosanoyl-CoA  (peroxisome)
   Genes: POT1

347. acyl-CoA oxidase (icosanoyl-CoA) (No1)
   oxygen [peroxisome] + icosanoyl-CoA [peroxisome] + 3.2337e-05 prot_Q6CKK7 [cytoplasm] → hydrogen peroxide [peroxisome] + trans-icos-2-enoyl-CoA [peroxisome]
   Genes: POX1

348. acetyl-CoA C-acyltransferase (docosanoyl-CoA), EC 2.3.1.16
   CoA + 3-oxotetracosanoyl-CoA → acetyl-CoA + docosanoyl-CoA  (peroxisome)
   Genes: POT1

349. acyl-CoA oxidase (docosanoyl-CoA) (No1)
   oxygen [peroxisome] + docosanoyl-CoA [peroxisome] + 3.2337e-05 prot_Q6CKK7 [cytoplasm] → hydrogen peroxide [peroxisome] + trans-docos-2-enoyl-CoA [peroxisome]
   Genes: POX1

350. acetyl-CoA C-acyltransferase (cis-tetradec-7-enoyl-CoA), EC 2.3.1.16
   CoA + 3-oxo-cis-hexadec-9-enoyl-CoA → acetyl-CoA + cis-tetradec-7-enoyl-CoA  (peroxisome)
   Genes: POT1

351. acyl-CoA oxidase (cis-tetradec-7-enoyl-CoA) (No1)
   oxygen [peroxisome] + cis-tetradec-7-enoyl-CoA [peroxisome] + 3.2337e-05 prot_Q6CKK7 [cytoplasm] → hydrogen peroxide [peroxisome] + trans-2,cis-7-tetradecadienoyl-CoA [peroxisome]
   Genes: POX1

352. acetyl-CoA C-acyltransferase (cis-dodec-5-enoyl-CoA), EC 2.3.1.16
   CoA + 3-oxo-cis-tetradec-7-enoyl-CoA → acetyl-CoA + cis-dodec-5-enoyl-CoA  (peroxisome)
   Genes: POT1

353. acyl-CoA oxidase (cis-dodec-5-enoyl-CoA) (No1)
   oxygen [peroxisome] + cis-dodec-5-enoyl-CoA [peroxisome] + 3.2337e-05 prot_Q6CKK7 [cytoplasm] → hydrogen peroxide [peroxisome] + trans-2,cis-5-dodecadienoyl-CoA [peroxisome]
   Genes: POX1

354. acetyl-CoA C-acyltransferase (cis-dec-3-enoyl-CoA), EC 2.3.1.16
   CoA + 3-oxo-cis-dodec-5-enoyl-CoA → acetyl-CoA + cis-dec-3-enoyl-CoA  (peroxisome)
   Genes: POT1

355. acetyl-CoA C-acyltransferase (cis-hexadec-7-enoyl-CoA), EC 2.3.1.16
   CoA + 3-oxo-cis-octadec-9-enoyl-CoA → acetyl-CoA + cis-hexadec-7-enoyl-CoA  (peroxisome)
   Genes: POT1

356. acyl-CoA oxidase (cis-hexadec-7-enoyl-CoA) (No1)
   oxygen [peroxisome] + cis-hexadec-7-enoyl-CoA [peroxisome] + 3.2337e-05 prot_Q6CKK7 [cytoplasm] → hydrogen peroxide [peroxisome] + trans-2,cis-7-hexadecadienoyl-CoA [peroxisome]
   Genes: POX1

357. acetyl-CoA C-acyltransferase (cis-tetradec-5-enoyl-CoA), EC 2.3.1.16
   CoA + 3-oxo-cis-hexadec-7-enoyl-CoA → acetyl-CoA + cis-tetradec-5-enoyl-CoA  (peroxisome)
   Genes: POT1

358. acyl-CoA oxidase (cis-tetradec-5-enoyl-CoA) (No1)
   oxygen [peroxisome] + cis-tetradec-5-enoyl-CoA [peroxisome] + 3.2337e-05 prot_Q6CKK7 [cytoplasm] → hydrogen peroxide [peroxisome] + trans-2,cis-5-tetradecadienoyl-CoA [peroxisome]
   Genes: POX1

359. acetyl-CoA C-acyltransferase (cis-dodec-3-enoyl-CoA), EC 2.3.1.16
   CoA + 3-oxo-cis-tetradec-5-enoyl-CoA → acetyl-CoA + cis-dodec-3-enoyl-CoA  (peroxisome)
   Genes: POT1

360. glycerol-3-phosphate acyltransferase (16:1), ER membrane, EC 2.3.1.15, 2.3.1.42
   palmitoleoyl-CoA(4-) + glycerol 3-phosphate → CoA + 1-acyl-sn-glycerol 3-phosphate (16:1)  (endoplasmic reticulum membrane)
   Genes: SCT1 or GPT2

361. 1-acyl-sn-glycerol-3-phosphate acyltransferase (1-16:1, 2-16:1), ER membrane, EC 2.3.1.23, 2.3.1.51
   palmitoleoyl-CoA(4-) + 1-acyl-sn-glycerol 3-phosphate (16:1) → CoA + phosphatidate (1-16:1, 2-16:1)  (endoplasmic reticulum membrane)
   Genes: ALE1

362. PA phosphatase (1-16:1, 2-16:1), ER membrane, EC 3.1.3.4
   H2O + phosphatidate (1-16:1, 2-16:1) → phosphate + diglyceride (1-16:1, 2-16:1)  (endoplasmic reticulum membrane)
   Genes: PAH1

363. DAG kinase (1-16:1, 2-16:1), ER membrane, EC 2.7.1.174
   diglyceride (1-16:1, 2-16:1) + CTP → H+ + phosphatidate (1-16:1, 2-16:1) + CDP  (endoplasmic reticulum membrane)
   Genes: DGK1

364. CDP-diacylglycerol synthase (1-16:1, 2-16:1), ER membrane (No1)
   H+ [endoplasmic reticulum membrane] + phosphatidate (1-16:1, 2-16:1) [endoplasmic reticulum membrane] + CTP [endoplasmic reticulum membrane] + 3.1141e-05 prot_Q6CIR2 [cytoplasm] → diphosphate [endoplasmic reticulum membrane] + CDP-diacylglycerol (1-16:1, 2-16:1) [endoplasmic reticulum membrane]
   Genes: CDS1

365. PS synthase (1-16:1, 2-16:1), ER membrane (No1)
   CDP-diacylglycerol (1-16:1, 2-16:1) [endoplasmic reticulum membrane] + L-serine [endoplasmic reticulum membrane] + 8.547e-07 prot_Q6CKK6 [cytoplasm] → H+ [endoplasmic reticulum membrane] + CMP [endoplasmic reticulum membrane] + phosphatidyl-L-serine (1-16:1, 2-16:1) [endoplasmic reticulum membrane]
   Genes: CHO1

Subsystem: Biosynthesis of secondary metabolites